A KEGG organism pathway
Organism: Henningerozyma blattae (Eukaryotes > Fungi > Ascomycetes > Saccharomycetes)
Derived from the reference map by orthology, which does not show that the pathway is active here.

[Reactions]
  Succinate semialdehyde => Succinate. Succinate semialdehyde + NAD+ + H2O <=> Succinate + NADH + H+ (R00713, EC 1.2.1.16). Catalysed by succinate-semialdehyde dehydrogenase / glutarate-semialdehyde dehydrogenase: TBLA0F00580 (TBLA_0F00580).
  Succinate semialdehyde => Succinate. Succinate semialdehyde + NADP+ + H2O <=> Succinate + NADPH + H+ (R00714, EC 1.2.1.16, 1.2.1.79). Catalysed by succinate-semialdehyde dehydrogenase / glutarate-semialdehyde dehydrogenase: TBLA0F00580.
  L-Glutamate <=> Ammonia + 2-Oxoglutarate. L-Glutamate + NAD+ + H2O <=> 2-Oxoglutarate + Ammonia + NADH + H+ (R00243, EC 1.4.1.2). Catalysed by glutamate dehydrogenase: TBLA0B00760 (TBLA_0B00760).
  L-Glutamate <=> Ammonia + 2-Oxoglutarate. L-Glutamate + NADP+ + H2O <=> 2-Oxoglutarate + Ammonia + NADPH + H+ (R00248, EC 1.4.1.4). Catalysed by glutamate dehydrogenase (NADP+): TBLA0F01800 (TBLA_0F01800).
  L-Glutamate => L-Glutamine. ATP + L-Glutamate + Ammonia <=> ADP + Orthophosphate + L-Glutamine (R00253, EC 6.3.1.2). Catalysed by glutamine synthetase: TBLA0I00850 (TBLA_0I00850).
  L-Glutamine => Ammonia + L-Glutamate. L-Glutamine + H2O <=> L-Glutamate + Ammonia (R00256, EC 6.3.5.5). Catalysed by carbamoyl-phosphate synthase large subunit: TBLA0F02800 (TBLA_0F02800); carbamoyl-phosphate synthase small subunit: TBLA0D00820 (TBLA_0D00820); carbamoyl-phosphate synthase / aspartate carbamoyltransferase: TBLA0B07830 (TBLA_0B07830).
  L-Glutamine => Carbamoyl phosphate. 2 ATP + L-Glutamine + HCO3- + H2O <=> 2 ADP + Orthophosphate + L-Glutamate + Carbamoyl phosphate (R00575, EC 6.3.5.5). Catalysed by carbamoyl-phosphate synthase large subunit: TBLA0F02800; carbamoyl-phosphate synthase small subunit: TBLA0D00820; carbamoyl-phosphate synthase / aspartate carbamoyltransferase: TBLA0B07830.
  2-Oxoglutaramate => 2-Oxoglutarate. 2-Oxoglutaramate + H2O <=> 2-Oxoglutarate + Ammonia (R00269, EC 3.5.1.3). Catalysed by omega-amidase: TBLA0A08440 (TBLA_0A08440).
  L-Glutamine => D-Glucosamine 6-phosphate. L-Glutamine + D-Fructose 6-phosphate <=> L-Glutamate + D-Glucosamine 6-phosphate (R00768, EC 2.6.1.16). Catalysed by glutamine---fructose-6-phosphate transaminase (isomerizing): TBLA0I00790 (TBLA_0I00790), TBLA0H01620 (TBLA_0H01620).
  L-Glutamine => 5-Phosphoribosylamine. 5-Phosphoribosylamine + Diphosphate + L-Glutamate <=> L-Glutamine + 5-Phospho-alpha-D-ribose 1-diphosphate + H2O (R01072, EC 2.4.2.14). Catalysed by amidophosphoribosyltransferase: TBLA0C06990 (TBLA_0C06990).
  (S)-1-Pyrroline-5-carboxylate <=> L-Glutamate. (S)-1-Pyrroline-5-carboxylate + NAD+ + 2 H2O <=> L-Glutamate + NADH + H+ (R00707, EC 1.2.1.88). Catalysed by 1-pyrroline-5-carboxylate dehydrogenase: TBLA0C03290 (TBLA_0C03290).
  (S)-1-Pyrroline-5-carboxylate <=> L-Glutamate. (S)-1-Pyrroline-5-carboxylate + NADP+ + 2 H2O <=> L-Glutamate + NADPH + H+ (R00708, EC 1.2.1.88). Catalysed by 1-pyrroline-5-carboxylate dehydrogenase: TBLA0C03290.
  L-Alanine <=> Pyruvate. L-Alanine + 2-Oxoglutarate <=> Pyruvate + L-Glutamate (R00258, EC 2.6.1.2). Catalysed by alanine transaminase: TBLA0G01630 (TBLA_0G01630), TBLA0E04440 (TBLA_0E04440), TBLA0F03060 (TBLA_0F03060).
  L-Alanine => Pyruvate. L-Alanine + Glyoxylate <=> Pyruvate + Glycine (R00369, EC 2.6.1.44). Catalysed by alanine-glyoxylate transaminase / serine-glyoxylate transaminase / serine-pyruvate transaminase: TBLA0G03410 (TBLA_0G03410).
  2-Oxosuccinamate => Oxaloacetate. 2-Oxosuccinamate + H2O <=> Oxaloacetate + Ammonia (R00348, EC 3.5.1.3). Catalysed by omega-amidase: TBLA0A08440.
  L-Aspartate <=> Oxaloacetate. L-Aspartate + 2-Oxoglutarate <=> Oxaloacetate + L-Glutamate (R00355, EC 2.6.1.1). Catalysed by aspartate aminotransferase, cytoplasmic: TBLA0B09330 (TBLA_0B09330); aspartate aminotransferase, mitochondrial: TBLA0I01180 (TBLA_0I01180).
  L-Asparagine => L-Aspartate. L-Asparagine + H2O <=> L-Aspartate + Ammonia (R00485, EC 3.5.1.1). Catalysed by L-asparaginase: TBLA0A03150 (TBLA_0A03150).
  L-Aspartate <=> L-Asparagine. ATP + L-Aspartate + L-Glutamine + H2O <=> AMP + Diphosphate + L-Asparagine + L-Glutamate (R00578, EC 6.3.5.4). Catalysed by asparagine synthase (glutamine-hydrolysing): TBLA0C04430 (TBLA_0C04430).
  L-Aspartate => N6-(1,2-Dicarboxyethyl)-AMP. GTP + IMP + L-Aspartate <=> GDP + Orthophosphate + N6-(1,2-Dicarboxyethyl)-AMP (R01135, EC 6.3.4.4). Catalysed by adenylosuccinate synthase: TBLA0G00240 (TBLA_0G00240).
  N6-(1,2-Dicarboxyethyl)-AMP => Fumarate. N6-(1,2-Dicarboxyethyl)-AMP <=> Fumarate + AMP (R01083, EC 4.3.2.2). Catalysed by adenylosuccinate lyase: TBLA0A08320 (TBLA_0A08320).
  L-Aspartate => N-Carbamoyl-L-aspartate. Carbamoyl phosphate + L-Aspartate <=> Orthophosphate + N-Carbamoyl-L-aspartate (R01397, EC 2.1.3.2). Catalysed by carbamoyl-phosphate synthase / aspartate carbamoyltransferase: TBLA0B07830.
  L-Aspartate => N-(L-Arginino)succinate. ATP + L-Citrulline + L-Aspartate <=> AMP + Diphosphate + N-(L-Arginino)succinate (R01954, EC 6.3.4.5). Catalysed by argininosuccinate synthase: TBLA0C05710 (TBLA_0C05710).
  N-(L-Arginino)succinate => Fumarate. N-(L-Arginino)succinate <=> Fumarate + L-Arginine (R01086, EC 4.3.2.1). Catalysed by argininosuccinate lyase: TBLA0F03480 (TBLA_0F03480).

[Compounds on the reference map, across all species]
Ammonia; Pyruvate; L-Glutamate; 2-Oxoglutarate; Oxaloacetate; L-Alanine; Succinate; L-Aspartate; L-Glutamine; Fumarate; L-Asparagine; Citrate; Carbamoyl phosphate; Succinate semialdehyde; 4-Aminobutanoate; D-Glucosamine 6-phosphate; D-Aspartate; N-Carbamoyl-L-aspartate; 2-Oxoglutaramate; N-Acetyl-L-aspartate; 2-Oxosuccinamate; 5-Phosphoribosylamine; N-(L-Arginino)succinate; N6-(1,2-Dicarboxyethyl)-AMP; (S)-1-Pyrroline-5-carboxylate; N-Acetylaspartylglutamate; beta-Citryl-L-glutamate; N-Acetylaspartylglutamylglutamate

Name of this pathway: Alanine, aspartate and glutamate metabolism - Henningerozyma blattae
KEGG pathway tbl00250
Class: Metabolism > Amino acid metabolism

[Related pathways]
  Glycolysis / Gluconeogenesis; Citrate cycle (TCA cycle); Arginine biosynthesis; Purine metabolism; Pyrimidine metabolism; Glycine, serine and threonine metabolism; Monobactam biosynthesis; Lysine biosynthesis; Arginine and proline metabolism; Histidine metabolism; beta-Alanine metabolism; Cyanoamino acid metabolism; Glutathione metabolism; Amino sugar and nucleotide sugar metabolism; Pyruvate metabolism; Glyoxylate and dicarboxylate metabolism; Butanoate metabolism; C5-Branched dibasic acid metabolism; Nicotinate and nicotinamide metabolism; Pantothenate and CoA biosynthesis; Porphyrin metabolism; Nitrogen metabolism
